# Fatty acid biosynthesis - Petrimonas sp. IBARAKI
KEGG pathway pet00061
Organism: Petrimonas sp. IBARAKI (Prokaryotes > Bacteria > Bacteroidota > Petrimonas)
The steps and any description are KEGG's general ones. This genome's genes are matched to them by orthology.
Only part of this genome's gene assignments is listed here.
Class: Metabolism > Lipid metabolism

## Fatty acid biosynthesis, elongation (module M00083, complete in this genome)
(1) Acetyl-[acyl-carrier protein] + Malonyl-[acyl-carrier protein] => Acetoacetyl-[acp]. Acetyl-[acyl-carrier protein] + Malonyl-[acyl-carrier protein] <=> Acetoacetyl-[acp] + CO2 + Acyl-carrier protein (R04355, EC 2.3.1.179). Catalysed by 3-oxoacyl-[acyl-carrier-protein] synthase II: PEIBARAKI_6702.
(2) Acetoacetyl-[acp] <=> (3R)-3-Hydroxybutanoyl-[acyl-carrier protein]. (3R)-3-Hydroxybutanoyl-[acyl-carrier protein] + NADP+ <=> Acetoacetyl-[acp] + NADPH + H+ (R04533, EC 1.1.1.100). Catalysed by 3-oxoacyl-[acyl-carrier protein] reductase: PEIBARAKI_5716, PEIBARAKI_6204.
(3) (3R)-3-Hydroxybutanoyl-[acyl-carrier protein] <=> But-2-enoyl-[acyl-carrier protein]. (3R)-3-Hydroxybutanoyl-[acyl-carrier protein] <=> But-2-enoyl-[acyl-carrier protein] + H2O (R04428, EC 4.2.1.59). Catalysed by UDP-3-O-[3-hydroxymyristoyl] N-acetylglucosamine deacetylase / 3-hydroxyacyl-[acyl-carrier-protein] dehydratase: PEIBARAKI_4953.
(4) But-2-enoyl-[acyl-carrier protein] <=> Butyryl-[acp]. Butyryl-[acp] + NAD+ <=> But-2-enoyl-[acyl-carrier protein] + NADH + H+ (R04429, EC 1.3.1.9). Catalysed by enoyl-[acyl-carrier protein] reductase I: PEIBARAKI_6978; enoyl-[acyl-carrier protein] reductase II: PEIBARAKI_6693. Alternatively: Butyryl-[acp] + NADP+ <=> But-2-enoyl-[acyl-carrier protein] + NADPH + H+ (R04430, EC 1.3.1.10). Catalysed by enoyl-[acyl-carrier protein] reductase I: PEIBARAKI_6978.
(5) Butyryl-[acp] + Malonyl-[acyl-carrier protein] => 3-Oxohexanoyl-[acp]. Butyryl-[acp] + Malonyl-[acyl-carrier protein] <=> 3-Oxohexanoyl-[acp] + CO2 + Acyl-carrier protein (R04952, EC 2.3.1.179). Catalysed by 3-oxoacyl-[acyl-carrier-protein] synthase II: PEIBARAKI_6702.
(6) 3-Oxohexanoyl-[acp] <=> (3R)-3-Hydroxyhexanoyl-[acyl-carrier protein]. (3R)-3-Hydroxyhexanoyl-[acyl-carrier protein] + NADP+ <=> 3-Oxohexanoyl-[acp] + NADPH + H+ (R04953, EC 1.1.1.100). Catalysed by 3-oxoacyl-[acyl-carrier protein] reductase: PEIBARAKI_5716, PEIBARAKI_6204.
(7) (3R)-3-Hydroxyhexanoyl-[acyl-carrier protein] <=> trans-Hex-2-enoyl-[acp]. (3R)-3-Hydroxyhexanoyl-[acyl-carrier protein] <=> trans-Hex-2-enoyl-[acp] + H2O (R04954, EC 4.2.1.59). Catalysed by UDP-3-O-[3-hydroxymyristoyl] N-acetylglucosamine deacetylase / 3-hydroxyacyl-[acyl-carrier-protein] dehydratase: PEIBARAKI_4953.
(8) trans-Hex-2-enoyl-[acp] <=> Hexanoyl-[acp]. Hexanoyl-[acp] + NAD+ <=> trans-Hex-2-enoyl-[acp] + NADH + H+ (R04955, EC 1.3.1.9). Catalysed by enoyl-[acyl-carrier protein] reductase I: PEIBARAKI_6978; enoyl-[acyl-carrier protein] reductase II: PEIBARAKI_6693. Alternatively: Hexanoyl-[acp] + NADP+ <=> trans-Hex-2-enoyl-[acp] + NADPH + H+ (R04956, EC 1.3.1.10). Catalysed by enoyl-[acyl-carrier protein] reductase I: PEIBARAKI_6978.
(9) Hexanoyl-[acp] + Malonyl-[acyl-carrier protein] => 3-Oxooctanoyl-[acp]. Hexanoyl-[acp] + Malonyl-[acyl-carrier protein] <=> 3-Oxooctanoyl-[acp] + CO2 + Acyl-carrier protein (R04957, EC 2.3.1.179). Catalysed by 3-oxoacyl-[acyl-carrier-protein] synthase II: PEIBARAKI_6702.
(10) 3-Oxooctanoyl-[acp] <=> (3R)-3-Hydroxyoctanoyl-[acyl-carrier protein]. (3R)-3-Hydroxyoctanoyl-[acyl-carrier protein] + NADP+ <=> 3-Oxooctanoyl-[acp] + NADPH + H+ (R04536, EC 1.1.1.100). Catalysed by 3-oxoacyl-[acyl-carrier protein] reductase: PEIBARAKI_5716, PEIBARAKI_6204.
(11) (3R)-3-Hydroxyoctanoyl-[acyl-carrier protein] <=> trans-Oct-2-enoyl-[acp]. (3R)-3-Hydroxyoctanoyl-[acyl-carrier protein] <=> trans-Oct-2-enoyl-[acp] + H2O (R04537, EC 4.2.1.59). Catalysed by UDP-3-O-[3-hydroxymyristoyl] N-acetylglucosamine deacetylase / 3-hydroxyacyl-[acyl-carrier-protein] dehydratase: PEIBARAKI_4953.
(12) trans-Oct-2-enoyl-[acp] <=> Octanoyl-[acp]. Octanoyl-[acp] + NAD+ <=> trans-Oct-2-enoyl-[acp] + NADH + H+ (R04958, EC 1.3.1.9). Catalysed by enoyl-[acyl-carrier protein] reductase I: PEIBARAKI_6978; enoyl-[acyl-carrier protein] reductase II: PEIBARAKI_6693. Alternatively: Octanoyl-[acp] + NADP+ <=> trans-Oct-2-enoyl-[acp] + NADPH + H+ (R04959, EC 1.3.1.10). Catalysed by enoyl-[acyl-carrier protein] reductase I: PEIBARAKI_6978.
(13) Octanoyl-[acp] + Malonyl-[acyl-carrier protein] => 3-Oxodecanoyl-[acp]. Octanoyl-[acp] + Malonyl-[acyl-carrier protein] <=> 3-Oxodecanoyl-[acp] + CO2 + Acyl-carrier protein (R04960, EC 2.3.1.179). Catalysed by 3-oxoacyl-[acyl-carrier-protein] synthase II: PEIBARAKI_6702.
(14) 3-Oxodecanoyl-[acp] <=> (3R)-3-Hydroxydecanoyl-[acyl-carrier protein]. (3R)-3-Hydroxydecanoyl-[acyl-carrier protein] + NADP+ <=> 3-Oxodecanoyl-[acp] + NADPH (R04534, EC 1.1.1.100). Catalysed by 3-oxoacyl-[acyl-carrier protein] reductase: PEIBARAKI_5716, PEIBARAKI_6204.
(15) (3R)-3-Hydroxydecanoyl-[acyl-carrier protein] <=> trans-Dec-2-enoyl-[acp]. (3R)-3-Hydroxydecanoyl-[acyl-carrier protein] <=> trans-Dec-2-enoyl-[acp] + H2O (R04535, EC 4.2.1.59). Catalysed by UDP-3-O-[3-hydroxymyristoyl] N-acetylglucosamine deacetylase / 3-hydroxyacyl-[acyl-carrier-protein] dehydratase: PEIBARAKI_4953.
(16) trans-Dec-2-enoyl-[acp] <=> Decanoyl-[acp]. Decanoyl-[acp] + NAD+ <=> trans-Dec-2-enoyl-[acp] + NADH + H+ (R04961, EC 1.3.1.9). Catalysed by enoyl-[acyl-carrier protein] reductase I: PEIBARAKI_6978; enoyl-[acyl-carrier protein] reductase II: PEIBARAKI_6693. Alternatively: Decanoyl-[acp] + NADP+ <=> trans-Dec-2-enoyl-[acp] + NADPH + H+ (R04962, EC 1.3.1.10). Catalysed by enoyl-[acyl-carrier protein] reductase I: PEIBARAKI_6978.
(17) Decanoyl-[acp] + Malonyl-[acyl-carrier protein] => 3-Oxododecanoyl-[acp]. Decanoyl-[acp] + Malonyl-[acyl-carrier protein] <=> 3-Oxododecanoyl-[acp] + CO2 + Acyl-carrier protein (R04963, EC 2.3.1.179). Catalysed by 3-oxoacyl-[acyl-carrier-protein] synthase II: PEIBARAKI_6702.
(18) 3-Oxododecanoyl-[acp] <=> (3R)-3-Hydroxydodecanoyl-[acyl-carrier protein]. (3R)-3-Hydroxydodecanoyl-[acyl-carrier protein] + NADP+ <=> 3-Oxododecanoyl-[acp] + NADPH + H+ (R04964, EC 1.1.1.100). Catalysed by 3-oxoacyl-[acyl-carrier protein] reductase: PEIBARAKI_5716, PEIBARAKI_6204.
(19) (3R)-3-Hydroxydodecanoyl-[acyl-carrier protein] <=> trans-Dodec-2-enoyl-[acp]. (3R)-3-Hydroxydodecanoyl-[acyl-carrier protein] <=> trans-Dodec-2-enoyl-[acp] + H2O (R04965, EC 4.2.1.59). Catalysed by UDP-3-O-[3-hydroxymyristoyl] N-acetylglucosamine deacetylase / 3-hydroxyacyl-[acyl-carrier-protein] dehydratase: PEIBARAKI_4953.
(20) trans-Dodec-2-enoyl-[acp] <=> Dodecanoyl-[acyl-carrier protein]. Dodecanoyl-[acyl-carrier protein] + NAD+ <=> trans-Dodec-2-enoyl-[acp] + NADH + H+ (R04724, EC 1.3.1.9). Catalysed by enoyl-[acyl-carrier protein] reductase I: PEIBARAKI_6978; enoyl-[acyl-carrier protein] reductase II: PEIBARAKI_6693. Alternatively: Dodecanoyl-[acyl-carrier protein] + NADP+ <=> trans-Dodec-2-enoyl-[acp] + NADPH + H+ (R04725, EC 1.3.1.10). Catalysed by enoyl-[acyl-carrier protein] reductase I: PEIBARAKI_6978.
(21) Dodecanoyl-[acyl-carrier protein] + Malonyl-[acyl-carrier protein] => 3-Oxotetradecanoyl-[acp]. Dodecanoyl-[acyl-carrier protein] + Malonyl-[acyl-carrier protein] <=> 3-Oxotetradecanoyl-[acp] + CO2 + Acyl-carrier protein (R04726, EC 2.3.1.179). Catalysed by 3-oxoacyl-[acyl-carrier-protein] synthase II: PEIBARAKI_6702.
(22) 3-Oxotetradecanoyl-[acp] <=> (3R)-3-Hydroxytetradecanoyl-[acyl-carrier protein]. (3R)-3-Hydroxytetradecanoyl-[acyl-carrier protein] + NADP+ <=> 3-Oxotetradecanoyl-[acp] + NADPH + H+ (R04566, EC 1.1.1.100). Catalysed by 3-oxoacyl-[acyl-carrier protein] reductase: PEIBARAKI_5716, PEIBARAKI_6204.
(23) (3R)-3-Hydroxytetradecanoyl-[acyl-carrier protein] <=> trans-Tetradec-2-enoyl-[acp]. (3R)-3-Hydroxytetradecanoyl-[acyl-carrier protein] <=> trans-Tetradec-2-enoyl-[acp] + H2O (R04568, EC 4.2.1.59). Catalysed by UDP-3-O-[3-hydroxymyristoyl] N-acetylglucosamine deacetylase / 3-hydroxyacyl-[acyl-carrier-protein] dehydratase: PEIBARAKI_4953.
(24) trans-Tetradec-2-enoyl-[acp] <=> Tetradecanoyl-[acp]. Tetradecanoyl-[acp] + NAD+ <=> trans-Tetradec-2-enoyl-[acp] + NADH + H+ (R04966, EC 1.3.1.9). Catalysed by enoyl-[acyl-carrier protein] reductase I: PEIBARAKI_6978; enoyl-[acyl-carrier protein] reductase II: PEIBARAKI_6693. Alternatively: Tetradecanoyl-[acp] + NADP+ <=> trans-Tetradec-2-enoyl-[acp] + NADPH + H+ (R04967, EC 1.3.1.10). Catalysed by enoyl-[acyl-carrier protein] reductase I: PEIBARAKI_6978.
(25) Tetradecanoyl-[acp] + Malonyl-[acyl-carrier protein] => 3-Oxohexadecanoyl-[acp]. Tetradecanoyl-[acp] + Malonyl-[acyl-carrier protein] <=> 3-Oxohexadecanoyl-[acp] + CO2 + Acyl-carrier protein (R04968, EC 2.3.1.179). Catalysed by 3-oxoacyl-[acyl-carrier-protein] synthase II: PEIBARAKI_6702.
(26) 3-Oxohexadecanoyl-[acp] <=> (3R)-3-Hydroxypalmitoyl-[acyl-carrier protein]. (3R)-3-Hydroxypalmitoyl-[acyl-carrier protein] + NADP+ <=> 3-Oxohexadecanoyl-[acp] + NADPH + H+ (R04543, EC 1.1.1.100). Catalysed by 3-oxoacyl-[acyl-carrier protein] reductase: PEIBARAKI_5716, PEIBARAKI_6204.
(27) (3R)-3-Hydroxypalmitoyl-[acyl-carrier protein] <=> trans-Hexadec-2-enoyl-[acp]. (3R)-3-Hydroxypalmitoyl-[acyl-carrier protein] <=> trans-Hexadec-2-enoyl-[acp] + H2O (R04544, EC 4.2.1.59). Catalysed by UDP-3-O-[3-hydroxymyristoyl] N-acetylglucosamine deacetylase / 3-hydroxyacyl-[acyl-carrier-protein] dehydratase: PEIBARAKI_4953.
(28) trans-Hexadec-2-enoyl-[acp] <=> Hexadecanoyl-[acp]. Hexadecanoyl-[acp] + NAD+ <=> trans-Hexadec-2-enoyl-[acp] + NADH + H+ (R04969, EC 1.3.1.9). Catalysed by enoyl-[acyl-carrier protein] reductase I: PEIBARAKI_6978; enoyl-[acyl-carrier protein] reductase II: PEIBARAKI_6693. Alternatively: Hexadecanoyl-[acp] + NADP+ <=> trans-Hexadec-2-enoyl-[acp] + NADPH + H+ (R04970, EC 1.3.1.10). Catalysed by enoyl-[acyl-carrier protein] reductase I: PEIBARAKI_6978.

## Fatty acid biosynthesis, initiation (module M00082, partly present)
(1) Acetyl-CoA <=> Malonyl-CoA. Reaction R00742.
(2) Malonyl-CoA => Malonyl-[acyl-carrier protein]. Malonyl-CoA + Acyl-carrier protein <=> CoA + Malonyl-[acyl-carrier protein] (R01626, EC 2.3.1.39). Catalysed by [acyl-carrier-protein] S-malonyltransferase: PEIBARAKI_6190.
(3) From the substrate of step 1: Acetyl-CoA => Acetyl-[acyl-carrier protein]. Reaction R01624.
(4) Acetyl-[acyl-carrier protein] + Malonyl-[acyl-carrier protein] => Acetoacetyl-[acp]. Reaction R04355 (PEIBARAKI_6702), as in step 1 of module M00083.
Alternative to steps 3-4: Acetyl-CoA + Malonyl-[acyl-carrier protein] => Acetoacetyl-[acp]. Acetyl-CoA + Malonyl-[acyl-carrier protein] <=> Acetoacetyl-[acp] + CoA + CO2 (R10707, EC 2.3.1.180). Catalysed by 3-oxoacyl-[acyl-carrier-protein] synthase III: PEIBARAKI_5072, PEIBARAKI_5445.

## Further reactions
Hexadecanoic acid => Palmitoyl-CoA. ATP + Hexadecanoic acid + CoA <=> AMP + Palmitoyl-CoA + Diphosphate (R01280, EC 6.2.1.3). Catalysed by long-chain-fatty-acid---CoA ligase: PEIBARAKI_4384, PEIBARAKI_5707, PEIBARAKI_6059, PEIBARAKI_6714.
Acyl-[acyl-carrier protein] + Malonyl-[acyl-carrier protein] => 3-Oxoacyl-[acyl-carrier protein]. Acyl-[acyl-carrier protein] + Malonyl-[acyl-carrier protein] <=> 3-Oxoacyl-[acyl-carrier protein] + CO2 + Acyl-carrier protein (R02768, EC 2.3.1.179). Catalysed by 3-oxoacyl-[acyl-carrier-protein] synthase II: PEIBARAKI_6702.
3-Oxoacyl-[acyl-carrier protein] <=> (3R)-3-Hydroxyacyl-[acyl-carrier protein]. (3R)-3-Hydroxyacyl-[acyl-carrier protein] + NADP+ <=> 3-Oxoacyl-[acyl-carrier protein] + NADPH + H+ (R02767, EC 1.1.1.100). Catalysed by 3-oxoacyl-[acyl-carrier protein] reductase: PEIBARAKI_5716, PEIBARAKI_6204.
(3R)-3-Hydroxyacyl-[acyl-carrier protein] <=> trans-2,3-Dehydroacyl-[acyl-carrier protein]. (3R)-3-Hydroxyacyl-[acyl-carrier protein] <=> trans-2,3-Dehydroacyl-[acyl-carrier protein] + H2O (R10208, EC 4.2.1.59). Catalysed by UDP-3-O-[3-hydroxymyristoyl] N-acetylglucosamine deacetylase / 3-hydroxyacyl-[acyl-carrier-protein] dehydratase: PEIBARAKI_4953.
trans-2,3-Dehydroacyl-[acyl-carrier protein] <=> Acyl-[acyl-carrier protein]. Acyl-[acyl-carrier protein] + NAD+ <=> trans-2,3-Dehydroacyl-[acyl-carrier protein] + NADH + H+ (R01403, EC 1.3.1.9). Catalysed by enoyl-[acyl-carrier protein] reductase I: PEIBARAKI_6978; enoyl-[acyl-carrier protein] reductase II: PEIBARAKI_6693.
trans-2,3-Dehydroacyl-[acyl-carrier protein] <=> Acyl-[acyl-carrier protein]. Acyl-[acyl-carrier protein] + NADP+ <=> trans-2,3-Dehydroacyl-[acyl-carrier protein] + NADPH + H+ (R01404, EC 1.3.1.10). Catalysed by enoyl-[acyl-carrier protein] reductase I: PEIBARAKI_6978.
Hexadecanoyl-[acp] + Malonyl-[acyl-carrier protein] => 3-Oxostearoyl-[acp]. Hexadecanoyl-[acp] + Malonyl-[acyl-carrier protein] <=> 3-Oxostearoyl-[acp] + Acyl-carrier protein + CO2 (R07762, EC 2.3.1.179). Catalysed by 3-oxoacyl-[acyl-carrier-protein] synthase II: PEIBARAKI_6702.
3-Oxostearoyl-[acp] <=> (3R)-3-Hydroxyoctadecanoyl-[acyl-carrier protein]. 3-Oxostearoyl-[acp] + NADPH + H+ <=> (3R)-3-Hydroxyoctadecanoyl-[acyl-carrier protein] + NADP+ (R07763, EC 1.1.1.100). Catalysed by 3-oxoacyl-[acyl-carrier protein] reductase: PEIBARAKI_5716, PEIBARAKI_6204.
(2E)-Octadecenoyl-[acp] <=> Octadecanoyl-[acyl-carrier protein]. (2E)-Octadecenoyl-[acp] + NADH + H+ <=> Octadecanoyl-[acyl-carrier protein] + NAD+ (R07765, EC 1.3.1.9). Catalysed by enoyl-[acyl-carrier protein] reductase I: PEIBARAKI_6978; enoyl-[acyl-carrier protein] reductase II: PEIBARAKI_6693.
Long-chain fatty acid => Long-chain acyl-CoA. ATP + Long-chain fatty acid + CoA <=> AMP + Diphosphate + Long-chain acyl-CoA (R00390, EC 6.2.1.3). Catalysed by long-chain-fatty-acid---CoA ligase: PEIBARAKI_4384, PEIBARAKI_5707, PEIBARAKI_6059, PEIBARAKI_6714.

## Modules complete in this genome
beta-Oxidation, acyl-CoA synthesis (M00086)
Fatty acid biosynthesis, elongation (M00083)
